Lipid IV(A) biosynthesis in Tenacibaculum aiptasiae

Class: Glycolipid biosynthesis. Proteins placed by automatic annotation (unreviewed entries).

Sub-pathway: lipid IV(A) from (3R)-3-hydroxytetradecanoyl-[acyl-carrier-protein] and UDP-N-acetyl-alpha-D-glucosamine
Step 2 of 6: UDP-3-O-acyl-N-acetylglucosamine deacetylase (EC 3.5.1.108); 3-hydroxyacyl-[acyl-carrier-protein] dehydratase (EC 4.2.1.59). Genes: fabZ (F7018_03310, A0A7J5AQP9)
  a UDP-3-O-[(3R)-3-hydroxyacyl]-N-acetyl-alpha-D-glucosamine + H2O = a UDP-3-O-[(3R)-3-hydroxyacyl]-alpha-D-glucosamine + acetate [RHEA:67816]
  a (3R)-hydroxyacyl-[ACP] = a (2E)-enoyl-[ACP] + H2O [RHEA:13097]
Step 6 of 6: tetraacyldisaccharide 4'-kinase (EC 2.7.1.130). Genes: lpxK (F7018_13595, A0A7J5ABP0)
  a lipid A disaccharide + ATP = a lipid IVA + ADP + H(+) [RHEA:67840]
